PSG1: predicted functional interactions
Reactome functional interaction network. Organism: Homo sapiens.

- PSG1 has a predicted functional interaction (classifier score) with PSG3 (0.93), PSG4 (0.94), PSG5 (0.94), PSG6 (0.94), PSG9 (0.93).